Organism: Marinagarivorans cellulosilyticus GE09, genome GCF_021655555.1 (Gammaproteobacteria); 6 of 6 orthologous groups of one pathway present.

- RnfA, Na+-translocating ferredoxin:NAD+ oxidoreductase RNF, RnfA subunit (COG4657; EC 7.2.1.2): MARGE09_RS11485 (WP_236982042.1, 191 aa)
- RnfB, Na+-translocating ferredoxin:NAD+ oxidoreductase RNF, RnfB subunit (COG2878; EC 7.2.1.2): MARGE09_RS11480 (WP_236982040.1, 201 aa)
- RnfC, Na+-translocating ferredoxin:NAD+ oxidoreductase  RNF, RnfC subunit (COG4656; EC 7.2.1.2): MARGE09_RS11475 (WP_236982038.1, 743 aa)
- RnfD, Na+-translocating ferredoxin:NAD+ oxidoreductase  RNF, RnfD subunit (COG4658; EC 7.2.1.2): MARGE09_RS11465 (WP_236982036.1, 352 aa)
- RnfE, Na+-translocating ferredoxin:NAD+ oxidoreductase  RNF, RnfE subunit (COG4660; EC 7.2.1.2): MARGE09_RS11455 (WP_236982034.1, 236 aa)
- RnfG, Na+-translocating ferredoxin:NAD+ oxidoreductase RNF, RnfG subunit (COG4659; EC 7.2.1.2): MARGE09_RS11460 (WP_236982035.1, 217 aa), MARGE09_RS11995 (WP_236982211.1, 116 aa)

Pathway or system: Na+-translocating Fd:NADH oxidoreductase.
